Lipopolysaccharide biosynthesis in Collimonas fungivorans Ter331

Class: Bacterial outer membrane biogenesis. Proteins placed by automatic annotation (unreviewed entries).

Member: 3-deoxy-8-phosphooctulonate synthase (EC 2.5.1.55). Genes: kdsA (CFU_1251, G0AJE9)
  D-arabinose 5-phosphate + phosphoenolpyruvate + H2O = 3-deoxy-alpha-D-manno-2-octulosonate-8-phosphate + phosphate [RHEA:14053]
Member: 3-deoxy-manno-octulosonate cytidylyltransferase (EC 2.7.7.38). Genes: kdsB (CFU_1222, G0AJC0)
  3-deoxy-alpha-D-manno-oct-2-ulosonate + CTP = CMP-3-deoxy-beta-D-manno-octulosonate + diphosphate [RHEA:23448]
